2-deoxy-D-ribose 1-phosphate degradation in Onychorhynchus coronatus

Class: Carbohydrate degradation. Proteins placed by automatic annotation (unreviewed entries).

Sub-pathway: D-glyceraldehyde 3-phosphate and acetaldehyde from 2-deoxy-alpha-D-ribose 1-phosphate
Step 2 of 2: deoxyribose-phosphate aldolase (EC 4.1.2.4). Genes: Dera (ONYCOR_R03809, A0A7K5ZSG3)
  2-deoxy-D-ribose 5-phosphate = D-glyceraldehyde 3-phosphate + acetaldehyde [RHEA:12821]
